CoA synthesis in Ralstonia pickettii 52
Subsystem of AGORA2 Ralstonia pickettii 52, a genome-scale metabolic model of Ralstonia pickettii 52, version 2.01. It holds 10 reactions and 13 genes.

1. acyl-carrier protein synthase (ACPS1), EC 2.7.8.7
   apoprotein + Coenzyme A => acyl carrier protein + proton + adenosine 3,5-bismonophosphate(4-)  (cytosol)
   Genes: C0Q88_RS07215

2. 3-methyl-2-oxobutanoate hydroxymethyltransferase (MOHMT), EC 2.1.2.11
   3-methyl-2-oxobutanoate + Water + 5,10-Methylenetetrahydrofolate => 2-Dehydropantoate + 5,6,7,8-Tetrahydrofolate  (cytosol)
   Genes: C0Q88_RS18135

3. 2 dehydropantoate 2 reductase (DPRr), EC 1.1.1.169
   2-Dehydropantoate + proton + Nicotinamide adenine dinucleotide phosphate - reduced <=> Nicotinamide adenine dinucleotide phosphate + (R)-Pantoate  (cytosol)
   Genes: C0Q88_RS15855 or (C0Q88_RS14025 or C0Q88_RS01285 or C0Q88_RS10770 or C0Q88_RS02780 or C0Q88_RS16350)

4. pantothenate synthase (PANTS), EC 6.3.2.1
   beta-alanine + ATP + (R)-Pantoate => AMP + proton + (R)-Pantothenate + Diphosphate  (cytosol)
   Genes: C0Q88_RS17205

5. Pantothenate Kinase (PNTK), EC 2.7.1.33
   ATP + (R)-Pantothenate => D-4-Phosphopantothenate + ADP + proton  (cytosol)
   Genes: C0Q88_RS03590

6. Phosphopantothenate-Cysteine Ligase (PPNCL3), EC 6.3.2.-, 6.3.2.5
   D-4-Phosphopantothenate + ATP + L-cysteine => N-((R)-4-Phosphopantothenoyl)-L-cysteine + AMP + proton + Diphosphate  (cytosol)
   Genes: C0Q88_RS17600

7. Phosphopantothenoylcysteine Decarboxylase (PPCDC), EC 4.1.1.36
   N-((R)-4-Phosphopantothenoyl)-L-cysteine + proton => Carbon dioxide + Pantetheine 4-phosphate  (cytosol)
   Genes: C0Q88_RS17600 and C0Q88_RS17600

8. Phosphopantetheine Adenylyltransferase (Ec 2.7.7.3) (PTPAT)
   ATP + proton + Pantetheine 4-phosphate => Dephospho-CoA + Diphosphate  (cytosol)
   Genes: C0Q88_RS04035

9. Dephospho Coenzyme A Kinase (DPCOAK), EC 2.7.1.24
   ATP + Dephospho-CoA => ADP + Coenzyme A + proton  (cytosol)
   Genes: C0Q88_RS19160

10. (R)-4-Phosphopantothenate:L-Cysteine Ligase Ec:6.3.2.5 (r0671)
   D-4-Phosphopantothenate + CTP + L-cysteine => N-((R)-4-Phosphopantothenoyl)-L-cysteine + CMP + proton + Diphosphate  (cytosol)
   Genes: C0Q88_RS17600

Genes: C0Q88_RS07215, C0Q88_RS19160, C0Q88_RS15855, C0Q88_RS14025, C0Q88_RS01285, C0Q88_RS10770, C0Q88_RS02780, C0Q88_RS16350, C0Q88_RS18135, C0Q88_RS17205, C0Q88_RS03590, C0Q88_RS17600, C0Q88_RS04035